A KEGG organism pathway
Organism: Acinetobacter seifertii (Prokaryotes > Bacteria > other Gammaproteobacteria > Acinetobacter)
Genes are placed on KEGG's reference pathway by orthology. The organism may not use every step.

Reaction sequence 1:
1) Acetyl-CoA <=> Acetyl phosphate. Acetyl-CoA + Orthophosphate <=> CoA + Acetyl phosphate (R00230, EC 2.3.1.8). Catalysed by phosphate acetyltransferase: pta (I8T81_16310).
2) Acetyl phosphate <=> Acetate. ATP + Acetate <=> ADP + Acetyl phosphate (R00315, EC 2.7.2.1). Catalysed by acetate kinase: I8T81_16305.

Reaction sequence 2 (genes listed for only part of it):
1) Acetyl-CoA => Pyruvate. Reaction R01196 or R10866. No gene is listed for this step.
2) Pyruvate => Phosphoenolpyruvate. ATP + Pyruvate + H2O <=> AMP + Phosphoenolpyruvate + Orthophosphate (R00199, EC 2.7.9.2). Catalysed by pyruvate, water dikinase: ppsA (I8T81_06915).
3) Phosphoenolpyruvate => Oxaloacetate. Orthophosphate + Oxaloacetate <=> H2O + Phosphoenolpyruvate + CO2 (R00345, EC 4.1.1.31). Catalysed by phosphoenolpyruvate carboxylase: ppc (I8T81_00155).
- Alternative to steps 2-3: Pyruvate => Oxaloacetate. ATP + Pyruvate + HCO3- <=> ADP + Orthophosphate + Oxaloacetate (R00344, EC 6.4.1.1). Catalysed by pyruvate carboxylase: I8T81_08530.
4) Oxaloacetate => (S)-Malate. (S)-Malate + NAD+ <=> Oxaloacetate + NADH + H+ (R00342, EC 1.1.1.37). Catalysed by malate dehydrogenase: I8T81_02540.
5) (S)-Malate <=> Fumarate. (S)-Malate <=> Fumarate + H2O (R01082, EC 4.2.1.2). Catalysed by fumarate hydratase, class I: I8T81_16315; fumarate hydratase, class II: fumC (I8T81_07770).
6) Fumarate <=> Succinate. Quinone + Succinate <=> Hydroquinone + Fumarate (R02164, EC 1.3.5.1). Catalysed by succinate dehydrogenase flavoprotein subunit: I8T81_04020; succinate dehydrogenase iron-sulfur subunit: I8T81_04025; succinate dehydrogenase cytochrome b subunit: sdhC (I8T81_04010); succinate dehydrogenase membrane anchor subunit: sdhD (I8T81_04015).
7) Succinate => Succinyl-CoA. ATP + Succinate + CoA <=> ADP + Orthophosphate + Succinyl-CoA (R00405, EC 6.2.1.5). Catalysed by succinyl-CoA synthetase alpha subunit: sucD (I8T81_04060); succinyl-CoA synthetase beta subunit: sucC (I8T81_04055).
8) Succinyl-CoA => 2-Oxoglutarate. Reaction R01197. No gene is listed for this step.
9) 2-Oxoglutarate => Isocitrate. Isocitrate + NADP+ <=> 2-Oxoglutarate + CO2 + NADPH + H+ (R00267, EC 1.1.1.42). Catalysed by isocitrate dehydrogenase: I8T81_05175, icd (I8T81_05185).
10) Isocitrate => cis-Aconitate. Isocitrate <=> cis-Aconitate + H2O (R01900, EC 4.2.1.3). Catalysed by aconitate hydratase 2 / 2-methylisocitrate dehydratase: I8T81_07095; aconitate hydratase A / 2-methylisocitrate dehydratase: acnA (I8T81_16060).
11) cis-Aconitate => Citrate. Citrate <=> cis-Aconitate + H2O (R01325, EC 4.2.1.3). Catalysed by aconitate hydratase 2 / 2-methylisocitrate dehydratase: I8T81_07095; aconitate hydratase A / 2-methylisocitrate dehydratase: acnA.
12) Citrate => (3S)-Citryl-CoA. Reaction R01322. No gene is listed for this step.
13) (3S)-Citryl-CoA => Oxaloacetate + Acetyl-CoA. Reaction R00354. No gene is listed for this step.

Further reactions:
- Acetyl-CoA => Malonyl-CoA. ATP + Acetyl-CoA + HCO3- <=> ADP + Orthophosphate + Malonyl-CoA (R00742, EC 6.4.1.2). Catalysed by acetyl-CoA carboxylase, biotin carboxylase subunit: accC (I8T81_07645); acetyl-CoA carboxylase carboxyl transferase subunit alpha: I8T81_15795; acetyl-CoA carboxylase carboxyl transferase subunit beta: I8T81_03165; acetyl-CoA carboxylase biotin carboxyl carrier protein: accB (I8T81_07650).
- Acetoacetyl-CoA => Acetyl-CoA. 2 Acetyl-CoA <=> CoA + Acetoacetyl-CoA (R00238, EC 2.3.1.9). Catalysed by acetyl-CoA C-acetyltransferase: I8T81_03240, I8T81_03280, I8T81_07485, I8T81_10055.
- 10-Formyltetrahydrofolate => 5,10-Methenyltetrahydrofolate. 5,10-Methenyltetrahydrofolate + H2O <=> 10-Formyltetrahydrofolate + H+ (R01655, EC 3.5.4.9). Catalysed by methylenetetrahydrofolate dehydrogenase (NADP+) / methenyltetrahydrofolate cyclohydrolase: folD (I8T81_04200).
- 5,10-Methenyltetrahydrofolate => 5,10-Methylenetetrahydrofolate. 5,10-Methylenetetrahydrofolate + NADP+ <=> 5,10-Methenyltetrahydrofolate + NADPH (R01220, EC 1.5.1.5). Catalysed by methylenetetrahydrofolate dehydrogenase (NADP+) / methenyltetrahydrofolate cyclohydrolase: folD.
- 5,10-Methylenetetrahydrofolate => 5-Methyltetrahydrofolate. 5-Methyltetrahydrofolate + NAD+ <=> 5,10-Methylenetetrahydrofolate + NADH + H+ (R07168, EC 1.5.1.54). Catalysed by methylenetetrahydrofolate reductase (NADH): metF (I8T81_05730), I8T81_09095.
- Acetate => Acetyl-CoA. ATP + Acetate + CoA <=> AMP + Diphosphate + Acetyl-CoA (R00235, EC 6.2.1.1). Catalysed by acetyl-CoA synthetase: acs (I8T81_00970), I8T81_07000, I8T81_18175.

This pathway is Carbon fixation pathways in prokaryotes - Acinetobacter seifertii.
KEGG pathway asei00720
Class: Metabolism > Energy metabolism

Modules complete in this genome:
- Phosphate acetyltransferase-acetate kinase pathway, acetyl-CoA => acetate (M00579)
